Cytoskeleton organisation > actin and tubulin folding
Triticum turgidum, MapMan bin assignment (PLAZA 5.0)

Identifier: 20.3
Parent bin: Cytoskeleton organisation
Child terms with annotated genes: Cytoskeleton organisation > actin and tubulin folding > CCT chaperonin folding complex (25); Cytoskeleton organisation > actin and tubulin folding > Prefoldin co-chaperone complex (12); Cytoskeleton organisation > actin and tubulin folding > post-CCT Tubulin folding pathway (9)

Cytoskeleton organisation > actin and tubulin folding > CCT chaperonin folding complex (25):
TRITD7Bv1G051870, TRITD4Av1G120450, TRITD1Av1G133730, TRITD6Av1G044000, TRITD6Bv1G221970, TRITD7Av1G015730, TRITD7Av1G076790, TRITD7Bv1G134940, TRITD7Av1G193880, TRITD4Bv1G150860, TRITD1Bv1G131920, TRITD7Bv1G026620, TRITD1Av1G137340, TRITD5Bv1G180170, TRITD4Av1G246670, TRITD7Bv1G151340, TRITD7Av1G185820, TRITD6Av1G221020, TRITD6Av1G001070, TRITD1Bv1G127970, TRITD5Av1G189060, TRITD4Av1G020190, TRITD4Bv1G076690, TRITD7Av1G229930, TRITD6Bv1G056370

Cytoskeleton organisation > actin and tubulin folding > Prefoldin co-chaperone complex (12):
TRITD2Av1G258750, TRITD1Bv1G105280, TRITD2Bv1G124710, TRITD5Av1G046060, TRITD3Bv1G051540, TRITD5Av1G200140, TRITD3Av1G043240, TRITD5Bv1G043190, TRITD5Bv1G195290, TRITD7Av1G010420, TRITD2Av1G132640, TRITD2Bv1G221300

Cytoskeleton organisation > actin and tubulin folding > post-CCT Tubulin folding pathway (9):
TRITD1Av1G003710, TRITD1Av1G117660, TRITD1Av1G222780, TRITD1Bv1G003420, TRITD1Bv1G118160, TRITD4Av1G226760, TRITD4Bv1G180000, TRITD5Av1G013100, TRITD5Bv1G010690
